MapMan bin: Amino acid metabolism > degradation > branched-chain amino acid > leucine > methylcrotonoyl-CoA carboxylase heterodimer > subunit beta
Species: Durio zibethinus
Database: MapMan bin assignment (PLAZA 5.0)
Identifier: 4.2.7.5.1.2
Parent bin: Amino acid metabolism > degradation > branched-chain amino acid > leucine > methylcrotonoyl-CoA carboxylase heterodimer

Genes assigned to this bin (1):
- Duzib132G0557
